Organism: Phyllostachys edulis
Source: MapMan bin assignment (PLAZA 5.0)

Genes assigned to this bin (5):
PH02Gene22354, PH02Gene29317, PH02Gene02042, PH02Gene39685, PH02Gene11471

MapMan bin: Protein homeostasis > autophagy > initiation complex > accessory component ATG13
Identifier: 19.3.1.2
Parent bin: Protein homeostasis > autophagy > initiation complex
